MapMan bin: Protein translocation > nucleus > nucleocytoplasmic transport > cargo receptor activities > import karyopherin (IMB3)
Species: Trifolium pratense
Database: MapMan bin assignment (PLAZA 5.0)
Identifier: 23.5.1.2.4
Parent bin: Protein translocation > nucleus > nucleocytoplasmic transport > cargo receptor activities

Genes assigned to this bin (2):
- TPR.G22957
- TPR.G18236
